Biosynthesis of various plant secondary metabolites - Janibacter terrae
KEGG pathway jtr00999
Organism: Janibacter terrae (Prokaryotes > Bacteria > Actinomycetota > Janibacter)
Genes are placed on KEGG's reference pathway by orthology. The organism may not use every step.
Only part of this genome's gene assignments is listed here.
Class: Metabolism > Biosynthesis of other secondary metabolites

[Reactions]
* L-Methionine => S-Adenosyl-L-methionine. Orthophosphate + Diphosphate + S-Adenosyl-L-methionine <=> ATP + L-Methionine + H2O (R00177, EC 2.5.1.6). Catalysed by S-adenosylmethionine synthetase: metK (V3C34_11760).
